Menaquinone biosynthesis in Shinella zoogloeoides

Class: Quinol/quinone metabolism. Proteins placed by automatic annotation (unreviewed entries).

Sub-pathway: menaquinol from 1,4-dihydroxy-2-naphthoate
Step 2 of 2: demethylmenaquinone methyltransferase (EC 2.1.1.163); 2-methoxy-6-polyprenyl-1,4-benzoquinol methylase (EC 2.1.1.201). Genes: ubiE (GR156_13185, A0A6N8TGF0)
  a 2-demethylmenaquinol + S-adenosyl-L-methionine = a menaquinol + S-adenosyl-L-homocysteine + H(+) [RHEA:42640]
  a 2-methoxy-6-(all-trans-polyprenyl)benzene-1,4-diol + S-adenosyl-L-methionine = a 5-methoxy-2-methyl-3-(all-trans-polyprenyl)benzene-1,4-diol + S-adenosyl-L-homocysteine + H(+) [RHEA:28286]
